Glycine biosynthesis in Allomesorhizobium camelthorni

Class: Amino-acid biosynthesis. Proteins placed by automatic annotation (unreviewed entries).

Sub-pathway: glycine from L-serine
Step 1 of 1: glycine hydroxymethyltransferase (EC 2.1.2.1). Genes: glyA (G6N73_03765, A0A6G4W6D8)
  (6R)-5,10-methylene-5,6,7,8-tetrahydrofolate + glycine + H2O = (6S)-5,6,7,8-tetrahydrofolate + L-serine [RHEA:15481]
